MapMan bin: Photosynthesis > CAM/C4 photosynthesis > NAD-dependent malate dehydrogenase
Species: Solanum tuberosum
Database: MapMan bin assignment (PLAZA 5.0)
Identifier: 1.4.2
Parent bin: Photosynthesis > CAM/C4 photosynthesis

Genes assigned to this bin (2):
- LOC102585937 (malate dehydrogenase, cytoplasmic-like)
- PGSC0003DMG400017170
